Thiamine biosynthesis in Novosphingopyxis iocasae PB63

Genome GCF_014334095.1 (Alphaproteobacteria); 6 of 11 orthologous groups present.

- ThiC, 4-amino-2-methyl-5-hydroxymethylpyrimidine (HMP) synthase ThiC (COG0422; EC 4.1.99.17): H7X45_RS10245 (WP_187334785.1, 634 aa)
  5-amino-1-(5-phospho-beta-D-ribosyl)imidazole + S-adenosyl-L-methionine = 4-amino-2-methyl-5-(phosphooxymethyl)pyrimidine + CO + 5'-deoxyadenosine + formate + L-methionine + 3 H(+)
- ThiD, Hydroxymethylpyrimidine/phosphomethylpyrimidine kinase (COG0351; EC 2.7.1.49;EC 2.7.4.7): H7X45_RS01280 (WP_246449552.1, 261 aa)
  4-amino-5-hydroxymethyl-2-methylpyrimidine + ATP = 4-amino-2-methyl-5-(phosphooxymethyl)pyrimidine + ADP + H(+); 4-amino-2-methyl-5-(phosphooxymethyl)pyrimidine + ATP = 4-amino-2-methyl-5-(diphosphooxymethyl)pyrimidine + ADP
- ThiS, Sulfur carrier protein ThiS (COG2104): H7X45_RS08140 (WP_187334417.1, 66 aa)
- ThiE, Thiamine monophosphate synthase (COG0352; EC 2.5.1.3): H7X45_RS04040 (WP_187336268.1, 207 aa), H7X45_RS11450 (WP_187334993.1, 183 aa)
  (1) 2-[(2R,5Z)-2-carboxy-4-methylthiazol-5(2H)-ylidene]ethyl phosphate + 4-amino-2-methyl-5-(diphosphooxymethyl)pyrimidine + 2 H(+) = thiamine phosphate + CO2 + diphosphate. (2) 2-(2-carboxy-4-methylthiazol-5-yl)ethyl phosphate + 4-amino-2-methyl-5-(diphosphooxymethyl)pyrimidine + 2 H(+) = thiamine phosphate + CO2 + diphosphate. (3) 4-methyl-5-(2-phosphooxyethyl)-thiazole + 4-amino-2-methyl-5-(diphosphooxymethyl)pyrimidine + H(+) = thiamine phosphate + diphosphate
- ThiG, Thiazole synthase ThiGH, ThiG subunit (COG2022; EC 2.8.1.10): H7X45_RS08135 (WP_187334416.1, 260 aa)
  [ThiS sulfur-carrier protein]-C-terminal-Gly-aminoethanethioate + 2-iminoacetate + 1-deoxy-D-xylulose 5-phosphate = [ThiS sulfur-carrier protein]-C-terminal Gly-Gly + 2-[(2R,5Z)-2-carboxy-4-methylthiazol-5(2H)-ylidene]ethyl phosphate + 2 H2O + H(+)
- ThiL, Thiamine monophosphate kinase (COG0611; EC 2.7.4.16): H7X45_RS14535 (WP_187335481.1, 302 aa)
  thiamine phosphate + ATP = thiamine diphosphate + ADP
Not found in this genome: ThiI (COG0301), ThiH (COG1060), ThiM (COG2145), ThiN (COG1564), ThiR (COG1992)
